Teichoic acid biosynthesis in Paenibacillus wynnii

Class: Cell wall biogenesis. Proteins placed by automatic annotation (unreviewed entries).

Member: N-acetylglucosaminyldiphosphoundecaprenol N-acetyl-beta-D-mannosaminyltransferase (EC 2.4.1.187). Genes: PWYN_14360 (A0A098MFS2)
  UDP-N-acetyl-alpha-D-mannosamine + N-acetyl-alpha-D-glucosaminyl-di-trans,octa-cis-undecaprenyl diphosphate = N-acetyl-beta-D-mannosaminyl-(1->4)-N-acetyl-alpha-D-glucosaminyl di-trans,octa-cis-undecaprenyl diphosphate + UDP + H(+) [RHEA:16053]
